# NCOA4
Organism: Homo sapiens
Evidence: text mining, prediction, high-throughput screens or automatic expansion of pathway diagrams; not curated as such by hand
Identifier: Q13772
Protein name: Nuclear receptor coactivator 4

Text-mined or predicted regulation:
AR (Androgen receptor) induces transcription of NCOA4 [ExTRI, RegNetwork, TRED, DoRothEA confidence D; PMID 10347167, 18649734]
ESR1 (Estrogen receptor) regulates transcription of NCOA4 [HTRIdb, PAZAR, DoRothEA confidence D; PMID 18414489]
TP53 (Cellular tumor antigen p53) induces transcription of NCOA4 [ExTRI; PMID 11956239]
TP73 (Tumor protein p73) induces transcription of NCOA4 [ExTRI; PMID 11956239]
Transcription factors without a cited paper, each regulates transcription of NCOA4: ARID2, ARID3A, CEBPD, CREB3L1, ESR2, ETV4, FOXK2, HBP1, HHEX, MYBL2, NR2F6, SOX13, TGIF2, ZHX2, ZNF175, ZNF384 [ReMap, DoRothEA confidence D]; BRCA1, CTCFL, FOXA2 [ENCODE-proximal]; CEBPA, E2F4, FOS, GATA2, STAT1, TFAP2C [PAZAR, DoRothEA confidence D]; CTCF [ARACNe-GTEx, ENCODE-proximal, PAZAR, DoRothEA confidence D]; E2F1, PPARG [RegNetwork, TRED, DoRothEA confidence D]; EGR1 [JASPAR, PAZAR, DoRothEA confidence C]; FOXA1, TAL1 [ENCODE-proximal, PAZAR, DoRothEA confidence D]; HMBOX1 [ARACNe-GTEx, JASPAR, ReMap, DoRothEA confidence B]; HNF4A [HOCOMOCO, JASPAR, PAZAR, ReMap, DoRothEA confidence B]; HNF4G [HOCOMOCO, JASPAR, ReMap, DoRothEA confidence C]; ZBTB33 [ENCODE-proximal, HOCOMOCO, JASPAR, ReMap, DoRothEA confidence C]